ZNF506: predicted functional interactions
Reactome functional interaction network. Organism: Homo sapiens.

- ZNF506 has a predicted functional interaction (classifier score) with VEZF1 (0.89), ZBTB41 (0.88), ZFP14 (0.90), ZFP3 (0.89), ZFP41 (0.89), ZFP57 (0.89), ZFP69 (0.89), ZKSCAN8 (0.89), ZNF10 (0.89), ZNF101 (0.89), ZNF124 (0.89), ZNF135 (0.89), ZNF14 (0.90), ZNF140 (0.88), ZNF160 (0.89), ZNF169 (0.89), ZNF180 (0.89), ZNF19 (0.89), ZNF20 (0.89), ZNF213 (0.89), ZNF221 (0.89), ZNF248 (0.91), ZNF25 (0.89), ZNF253 (0.90), ZNF266 (0.89), ZNF275 (0.89), ZNF284 (0.88), ZNF287 (0.89), ZNF32 (0.89), ZNF322 (0.88), ZNF337 (0.88), ZNF341 (0.89), ZNF343 (0.89), ZNF345 (0.90), ZNF362 (0.89), ZNF383 (0.88), ZNF391 (0.89), ZNF396 (0.89), ZNF398 (0.89), ZNF404 (0.88), ZNF408 (0.89), ZNF425 (0.89), ZNF43 (0.88), ZNF433 (0.89), ZNF439 (0.89), ZNF44 (0.88), ZNF440 (0.89), ZNF441 (0.88), ZNF442 (0.89), ZNF443 (0.88), ZNF468 (0.89), ZNF471 (0.90), ZNF491 (0.89), ZNF493 (0.90), ZNF500 (0.89), ZNF512 (0.91), ZNF517 (0.89), ZNF529 (0.88), ZNF546 (0.88), ZNF554 (0.89), ZNF555 (0.88), ZNF556 (0.89), ZNF557 (0.89), ZNF558 (0.88), ZNF559 (0.88), ZNF560 (0.89), ZNF563 (0.88), ZNF566 (0.90), ZNF57 (0.89), ZNF571 (0.91), ZNF575 (0.89), ZNF577 (0.88), ZNF582 (0.89), ZNF596 (0.89), ZNF599 (0.89), ZNF614 (0.89), ZNF619 (0.89), ZNF620 (0.89), ZNF621 (0.88), ZNF625 (0.89), ZNF627 (0.88), ZNF646 (0.89), ZNF648 (0.89), ZNF669 (0.89), ZNF674 (0.88), ZNF684 (0.89), ZNF69 (0.89), ZNF696 (0.89), ZNF697 (0.89), ZNF70 (0.89), ZNF700 (0.89), ZNF705A (0.89), ZNF705G (0.89), ZNF708 (0.89), ZNF709 (0.88), ZNF749 (0.89), ZNF75A (0.89), ZNF764 (0.89), ZNF768 (0.89), ZNF77 (0.89), ZNF778 (0.89), ZNF79 (0.89), ZNF793 (0.90), ZNF799 (0.89), ZNF80 (0.89), ZNF823 (0.89), ZNF829 (0.89), ZNF84 (0.92), ZNF844 (0.88), ZNF846 (0.89), ZNF875 (0.91), ZNF878 (0.89), ZNF879 (0.89), ZNF883 (0.89), ZNF891 (0.88), ZSCAN2 (0.89), ZSCAN23 (0.89), ZSCAN25 (0.89), ZSCAN30 (0.88), ZSCAN31 (0.89), ZSCAN4 (0.89), ZSCAN9 (0.90).